MapMan bin: RNA > processing > 3' end processing > CPSF73a;RNA > processing
Species: Chlamydomonas reinhardtii
Database: MapMan bin assignment (MapMan 3, JGI v5.5)
Parent bin: RNA > processing > 3' end processing > CPSF73a;RNA

Genes assigned to this bin (1):
- CHLRE_12g498050v5 (uncharacterized protein)
